Protoheme biosynthesis in Hirundo rustica rustica

Class: Porphyrin-containing compound metabolism. Proteins placed by automatic annotation (unreviewed entries).

Sub-pathway: protoheme from protoporphyrin-IX
Step 1 of 1: protoporphyrin ferrochelatase (EC 4.98.1.1). Genes: DUI87_31047 (A0A3M0IUQ7)
  heme b + 2 H(+) = protoporphyrin IX + Fe(2+) [RHEA:22584]
